Organism: Arabidopsis thaliana
Source: MapMan bin assignment (PLAZA 5.0)

Genes assigned to this bin (1):
- FZL (FZO-like protein)

MapMan bin: Cell cycle organisation > organelle division > plastid division > thylakoid integrity regulatory factor (FZL)
Identifier: 13.6.1.7
Parent bin: Cell cycle organisation > organelle division > plastid division
